One subsystem of EMBL GEMs Arcobacter lekithochrous LFT 1 7, a genome-scale metabolic model of Arcobacter lekithochrous LFT 1 7: 17 reactions and 6 genes.
The model file names no subsystems; reactions are grouped by the subsystem or pathway that their identifiers have in BiGG, VMH, KEGG or MetaCyc, so a group may be only a fragment of its pathway.

1. Catechol 2 3 dioxygenase, EC 1.13.11.2
   O2 + Catechol → 2-Hydroxymuconate semialdehyde  (cytosol)
   Genes: WP_071627863.1

2. 2 Hydroxymuconate semialdehyde, EC 1.2.1.85
   H2O + NAD+ + 2-Hydroxymuconate semialdehyde → 3 H+ + NADH + 2-Hydroxymuconate  (cytosol)
   Genes: WP_071627861.1

3. 4 oxalocrotonate tautomerase, EC 5.3.2.6
   2-Hydroxymuconate ⇌ 4-oxalocrotonate  (cytosol)
   Genes: WP_071627857.1

4. 4 oxalocrotonate decarboxylase
   H+ + 4-oxalocrotonate → CO2 + 2-Oxopent-4-enoate  (cytosol)

5. 2 hydroxymuconic semi aldehyde, EC 3.7.1.9
   H2O + 2-Hydroxymuconate semialdehyde → Formate + 2 H+ + 2-Oxopent-4-enoate  (cytosol)
   Genes: WP_071627855.1

6. Toluene monooxygenase  pWW0, EC 1.14.13.-
   H+ + NADH + O2 + P-methyltoluene → H2O + NAD+ + 4-methylbenzyl alcohol  (cytosol)

7. Benzyl alcohol dehydrogenase, EC 1.1.1.90
   NAD+ + 4-methylbenzyl alcohol → H+ + NADH + P-methylbenzaldehyde  (cytosol)

8. Benzaldehyde dehydrogenase, EC 1.2.1.28, 1.2.1.3, 1.2.1.7
   H2O + NAD+ + P-methylbenzaldehyde → 2 H+ + NADH + P-toluate  (cytosol)

9. Benzoate 1 2 dioxygenase, EC 1.14.12.-
   H+ + NADH + O2 + P-toluate → NAD+ + Cis-1,2-Dihydroxy-4-methylcyclohexa-3,5-diene-1-carboxylate  (cytosol)

10. 1 2 dihydrodihydroxybenzoate dehydrogenase, EC 1.3.1.67
   NAD+ + Cis-1,2-Dihydroxy-4-methylcyclohexa-3,5-diene-1-carboxylate → CO2 + NADH + 4-Methylcatechol  (cytosol)

11. Catechol 2 3 dioxygenase, EC 1.13.11.2
   O2 + 4-Methylcatechol → H+ + 2-Hydroxy-5-methyl-cis,cis-muconic semialdehyde  (cytosol)
   Genes: WP_071627863.1

12. 2 Hydroxymuconate semialdehyde, EC 1.2.1.85
   H2O + NAD+ + 2-Hydroxy-5-methyl-cis,cis-muconic semialdehyde → 2 H+ + NADH + 2-Hydroxy-5-methyl-cis,cis-muconate  (cytosol)
   Genes: WP_071627861.1

13. 4 oxalocrotonate tautomerase  pXylene, EC 5.3.2.6
   2-Hydroxy-5-methyl-cis,cis-muconate ⇌ 2-oxo-5-methyl-cis-muconate  (cytosol)
   Genes: WP_071627857.1

14. 4 oxalocrotonate decarboxylase p xylene, EC 4.1.1.77
   H+ + 2-oxo-5-methyl-cis-muconate → CO2 + 2-Hydroxy-cis-hex-2,4-dienoate  (cytosol)

15. 2 oxopent 4 enoate hydratase p xylene, EC 4.2.1.132
   H2O + 2-Hydroxy-cis-hex-2,4-dienoate → 4-Hydroxy-2-oxohexanoic acid  (cytosol)
   Genes: WP_071627934.1

16. 4-hydroxy-2-oxopentanoate aldolase(p-xylene), EC 4.1.3.43
   4-Hydroxy-2-oxohexanoic acid → Propanal + Pyruvate  (cytosol)
   Genes: WP_071627859.1

17. 2 hydroxymuconic semi aldehyde  p xylene, EC 3.7.1.9
   H2O + 2-Hydroxy-5-methyl-cis,cis-muconic semialdehyde → Formate + H+ + 2-Hydroxy-cis-hex-2,4-dienoate  (cytosol)
   Genes: WP_071627855.1

Genes: WP_071627863.1, WP_071627857.1, WP_071627861.1, WP_071627855.1, WP_071627859.1, WP_071627934.1

Subsystem: Aromatic Compounds Degradation, Toluene Pathway